Pathway: Quorum sensing - Allofrancisella inopinata
KEGG pathway aii02024
Organism: Allofrancisella inopinata (Prokaryotes > Bacteria > other Gammaproteobacteria > Allofrancisella)
The steps and any description are KEGG's general ones. This genome's genes are matched to them by orthology.
Class: Cellular Processes > Cellular community - prokaryotes

Quorum sensing (QS) is a regulatory system that allows bacteria to share information about cell density and adjust gene expression accordingly. All QS bacteria produce and release chemical signal molecules called autoinducers (AIs) that increase in concentration as a function of cell density. The most commonly studied AIs belong to one of the following three categories: acylated homoserine lactones, also referred to as AI-1, used by Gram-negative bacteria; peptide signals, used by Gram-positive bacteria; and AI-2, used by both Gram-negative and Gram-positive bacteria. QS can be divided into at least 4 steps: production of AIs by the bacterial cell; release of AIs, either actively or passively, into the surrounding environment; recognition of AIs by specific receptors; and leading to changes in gene regulation once they exceed a threshold concentration. The processes controlled by QS include virulence, competence, conjugation, antibiotic production, motility, sporulation, and biofilm formation.

Interactions and regulation (reference wiring, genes placed by orthology):
* E4K63_01100 [qseC] activates E4K63_06265 [qseB] by phosphorylation.

Genes:
* hfq (E4K63_03035): RNA chaperone Hfq [K03666]
* E4K63_08080: anthranilate synthase component 1 [K01657; EC 4.1.3.27]
* E4K63_04285: aminodeoxychorismate/anthranilate synthase component II [K01658; EC 4.1.3.27]
* E4K63_08075: aminodeoxychorismate/anthranilate synthase component II [K01658; EC 4.1.3.27]
* E4K63_04420: 3-deoxy-7-phosphoheptulonate synthase [K01626; EC 2.5.1.54]
* E4K63_01100: HAMP domain-containing histidine kinase [K07645; EC 2.7.13.3]
* E4K63_06265: response regulator transcription factor [K07666]
* E4K63_02525: amino acid permease [K20265]
* E4K63_04055: amino acid permease [K20265]
* E4K63_06790: amino acid permease [K20265]
* E4K63_06820: amino acid permease [K20265]
* E4K63_01955: long-chain fatty acid--CoA ligase [K01897; EC 6.2.1.3]
* E4K63_05895: long-chain fatty acid--CoA ligase [K01897; EC 6.2.1.3]
* ribD (E4K63_07980): bifunctional diaminohydroxyphosphoribosylaminopyrimidine deaminase/5-amino-6-(5-phosphoribosylamino)uracil reductase RibD [K11752; EC 3.5.4.26, 1.1.1.193]
* E4K63_01940: efflux transporter outer membrane subunit [K18139]
* yidC (E4K63_00365): membrane protein insertase YidC [K03217]
* secE (E4K63_01270): preprotein translocase subunit SecE [K03073]
* secG (E4K63_07800): preprotein translocase subunit SecG [K03075]
* secY (E4K63_07080): preprotein translocase subunit SecY [K03076]
* yajC (E4K63_02940): preprotein translocase subunit YajC [K03210]
* secA (E4K63_05320): preprotein translocase subunit SecA [K03070; EC 7.4.2.8]
* ftsY (E4K63_01200): signal recognition particle-docking protein FtsY [K03110]
* secB (E4K63_06730): protein-export chaperone SecB [K03071]
* secB (E4K63_07450): protein-export chaperone SecB [K03071]
* E4K63_04415: signal recognition particle protein [K03106; EC 3.6.5.4]

Compounds on the reference map, across all species:
Oxygen; Orthophosphate; Sulfate; Succinate semialdehyde; 4-Aminobutanoate; L-Noradrenaline; L-Adrenaline; L-Fucose; N-Butyryl-L-homoserine lactone; N-(3-Oxooctanoyl)homoserine lactone; N-Heptanoylhomoserine lactone; N-(3-Hydroxy-7-cis-tetradecenoyl)homoserine lactone; 2-Heptyl-3-hydroxy-quinolone; AI-2; 3',5'-Cyclic diGMP; CAI-1; N-Acyl-L-homoserine lactone; cis-11-Methyl-2-dodecenoic acid; 2-Heptyl-4(1H)-quinolone; N-(4-Coumaroyl)-L-homoserine lactone; (4S)-4-Hydroxy-5-phosphooxypentane-2,3-dione; N-(3-Hydroxybutanoyl)-L-homoserine lactone; N-Hexanoyl-L-homoserine lactone; N-(3-Oxohexanoyl)-L-homoserine lactone; N-Octanoyl-L-homoserine lactone; N-3-Hydroxyoctanoyl-L-homoserine lactone; N-3-Oxo-dodecanoyl-L-homoserine lactone; cis-2-Dodecenoic acid; AIP-1; CSP; CSP; Blp; SHP2; SHP3; cCF10; iCF10; cAD1; iAD1; ComX pheromone; PhrA pentapeptide; PhrC pentapeptide; PhrE pentapeptide; PhrF pentapeptide; PhrG pentapeptide; PhrH pentapeptide; PhrK pentapeptide; NprX peptide; PapR peptide; AIP-2; AIP-3; AIP-4; AgrD peptide; AgrD1 peptide; GBAP; R-THMF
